# Non-homologous end-joining - Pseudomonas maumuensis
KEGG pathway pmam03450
Organism: Pseudomonas maumuensis (Prokaryotes > Bacteria > other Gammaproteobacteria > Pseudomonas)
The steps and any description are KEGG's general ones. This genome's genes are matched to them by orthology.
Class: Genetic Information Processing > Replication and repair

Nonhomologous end joining (NHEJ) eliminates DNA double-strand breaks (DSBs) by direct ligation. NHEJ involves binding of the KU heterodimer to double-stranded DNA ends, recruitment of DNA-PKcs (MRX complex in yeast), processing of ends, and recruitment of the DNA ligase IV (LIG4)-XRCC4 complex, which brings about ligation. A recent study shows that bacteria accomplish NHEJ using just two proteins (Ku and DNA ligase), whereas eukaryotes require many factors. NHEJ repairs DSBs at all stages of the cell cycle, bringing about the ligation of two DNA DSBs without the need for sequence homology, and so is error-prone.

Genes
* KSS90_12500: Ku protein [K10979]
* ligD (KSS90_12530): DNA ligase D [K01971; EC 6.5.1.1]
